AGORA2 Lachnospiraceae nov ERR171283: Respiration
Organism: Lachnospiraceae nov ERR171283
4 reactions and 12 genes.
Reactions are grouped by the subsystem they have in other AGORA2 strains.

1. ATP synthase (four protons for one ATP), EC 3.6.3.14
   ADP [cytoplasm] + 4 proton [extracellular] + hydrogenphosphate [cytoplasm] → ATP [cytoplasm] + Water [cytoplasm] + 3 proton [cytoplasm]
   Genes: unknown gene and (ERR171283.contigs.RAST.CDS.1966 or ERR171283.contigs.RAST.CDS.2577 or ERR171283.contigs.RAST.CDS.1056) and unknown gene and ERR171283.contigs.RAST.CDS.1058 and unknown genes and ERR171283.contigs.RAST.CDS.1057 and ERR171283.contigs.RAST.CDS.1060 and ERR171283.contigs.RAST.CDS.1059

2. cytochrome-c oxidase (2 protons), EC 1.9.3.1
   2 Ferrocytochrome C + 2 proton + 0.5 O2 → 2 Ferricytochrome c + Water  (cytoplasm)
   Genes: ERR171283.contigs.RAST.CDS.3261

3. cytochrome-c oxidase (H+/e- = 2), EC 1.9.3.1
   2 Ferrocytochrome C [cytoplasm] + 6 proton [cytoplasm] + 0.5 O2 [cytoplasm] → 2 Ferricytochrome c [cytoplasm] + Water [cytoplasm] + 4 proton [extracellular]
   Genes: unknown gene and ERR171283.contigs.RAST.CDS.3261 and unknown genes

4. cytochrome oxidase bd (ubiquinol-8: 2 protons), EC 1.10.3.14
   2 proton [cytoplasm] + 0.5 O2 [cytoplasm] + Ubiquinol-8 [cytoplasm] → Water [cytoplasm] + 2 proton [extracellular] + Ubiquinone-8 [cytoplasm]
   Genes: unknown gene and (ERR171283.contigs.RAST.CDS.1532 or ERR171283.contigs.RAST.CDS.2429) and (ERR171283.contigs.RAST.CDS.1533 or ERR171283.contigs.RAST.CDS.3044) and unknown genes